CTP biosynthesis via de novo pathway in Arthrobacter rhombi

Class: Pyrimidine metabolism. Proteins placed by automatic annotation (unreviewed entries).

Sub-pathway: UDP from UMP (UMPK route)
Step 1 of 1: UMP kinase (EC 2.7.4.22). Genes: pyrH (FM101_01995, A0A1R4F307)
  UMP + ATP = UDP + ADP [RHEA:24400]

Sub-pathway: CTP from UDP
Step 2 of 2: CTP synthase (glutamine hydrolyzing) (EC 6.3.4.2). Genes: pyrG (FM101_01825, A0A1R4F1U1)
  UTP + L-glutamine + ATP + H2O = CTP + L-glutamate + ADP + phosphate + 2 H(+) [RHEA:26426]
  L-glutamine + H2O = L-glutamate + NH4(+) [RHEA:15889]
  UTP + NH4(+) + ATP = CTP + ADP + phosphate + 2 H(+) [RHEA:16597]
